Organism: Arabidopsis thaliana
Source: MapMan bin assignment (PLAZA 5.0)

Component (9):
- GRF1
- GRF6
- GRF8
- GRF3
- GRF9
- GRF4 (growth-regulating factor 4)
- GRF7
- GRF2
- GRF5

Cofactor component (3):
AN3, GIF2, GIF3

MapMan bin: RNA biosynthesis > transcriptional regulation > GRF-GIF transcription factor complex
Identifier: 15.5.50
Parent bin: RNA biosynthesis > transcriptional regulation
Child terms with annotated genes: RNA biosynthesis > transcriptional regulation > GRF-GIF transcription factor complex > component GRF (9); RNA biosynthesis > transcriptional regulation > GRF-GIF transcription factor complex > cofactor component GIF (3)
